# Arginine biosynthesis - Leadbetterella byssophila
KEGG pathway lby00220
Organism: Leadbetterella byssophila (Prokaryotes > Bacteria > Bacteroidota > Leadbetterella)
The steps and any description are KEGG's general ones. This genome's genes are matched to them by orthology.
Class: Metabolism > Amino acid metabolism

Arginine biosynthesis, glutamate => acetylcitrulline => arginine (module M00845, partly present)
Step 1: L-Glutamate => N-Acetyl-L-glutamate. Reaction R00259. No gene is listed for this step.
Step 2: N-Acetyl-L-glutamate => N-Acetyl-L-glutamate 5-phosphate. ATP + N-Acetyl-L-glutamate <=> ADP + N-Acetyl-L-glutamate 5-phosphate (R02649, EC 2.7.2.8). Catalysed by acetylglutamate kinase: Lbys_2092.
Step 3: N-Acetyl-L-glutamate 5-phosphate => N-Acetyl-L-glutamate 5-semialdehyde. N-Acetyl-L-glutamate 5-semialdehyde + Orthophosphate + NADP+ <=> N-Acetyl-L-glutamate 5-phosphate + NADPH + H+ (R03443, EC 1.2.1.38). Catalysed by N-acetyl-gamma-glutamyl-phosphate reductase: Lbys_1952.
Step 4: N-Acetyl-L-glutamate 5-semialdehyde => N-Acetylornithine. N-Acetylornithine + 2-Oxoglutarate <=> N-Acetyl-L-glutamate 5-semialdehyde + L-Glutamate (R02283, EC 2.6.1.11). Catalysed by acetylornithine/N-succinyldiaminopimelate aminotransferase: Lbys_1951.
Step 5: N-Acetylornithine + Carbamoyl phosphate => N-Acetyl-L-citrulline. Reaction R07245. No gene is listed for this step.
Step 6: N-Acetyl-L-citrulline => L-Citrulline. N-Acetyl-L-citrulline + H2O <=> Acetate + L-Citrulline (R09107, EC 3.5.1.16). Catalysed by acetylornithine deacetylase: Lbys_2737.
Step 7: L-Citrulline + L-Aspartate => N-(L-Arginino)succinate. ATP + L-Citrulline + L-Aspartate <=> AMP + Diphosphate + N-(L-Arginino)succinate (R01954, EC 6.3.4.5). Catalysed by argininosuccinate synthase: Lbys_2279.
Step 8: N-(L-Arginino)succinate => L-Arginine + Fumarate. N-(L-Arginino)succinate <=> Fumarate + L-Arginine (R01086, EC 4.3.2.1). Catalysed by argininosuccinate lyase: Lbys_2918.

Ornithine-ammonia cycle (module M00978, partly present)
Step 1: Ammonia => L-Glutamine. ATP + L-Glutamate + Ammonia <=> ADP + Orthophosphate + L-Glutamine (R00253, EC 6.3.1.2). Catalysed by glutamine synthetase: Lbys_0888, Lbys_1143.
Step 2: L-Glutamine => Carbamoyl phosphate. 2 ATP + L-Glutamine + HCO3- + H2O <=> 2 ADP + Orthophosphate + L-Glutamate + Carbamoyl phosphate (R00575, EC 6.3.5.5). Catalysed by carbamoyl-phosphate synthase large subunit: Lbys_0223; carbamoyl-phosphate synthase small subunit: Lbys_1909.
Step 3: Carbamoyl phosphate => L-Citrulline. Reaction R01398. No gene is listed for this step.
Step 4: L-Citrulline => N-(L-Arginino)succinate. Reaction R01954 (Lbys_2279), as in step 7 of module M00845.
Step 5: N-(L-Arginino)succinate => L-Arginine. Reaction R01086 (Lbys_2918), as in step 8 of module M00845.
Step 6: L-Arginine => CO2 + Ammonia. Reaction R13308. No gene is listed for this step.

Further reactions
  N-Acetylornithine => L-Ornithine. N-Acetylornithine + H2O <=> Acetate + L-Ornithine (R00669, EC 3.5.1.16). Catalysed by acetylornithine deacetylase: Lbys_2737.
  L-Glutamate <=> Ammonia. L-Glutamate + NAD+ + H2O <=> 2-Oxoglutarate + Ammonia + NADH + H+ (R00243, EC 1.4.1.3). Catalysed by glutamate dehydrogenase (NAD(P)+): Lbys_2795.
  L-Glutamate <=> Ammonia. L-Glutamate + NADP+ + H2O <=> 2-Oxoglutarate + Ammonia + NADPH + H+ (R00248, EC 1.4.1.3, 1.4.1.4). Catalysed by glutamate dehydrogenase (NAD(P)+): Lbys_2795; glutamate dehydrogenase (NADP+): Lbys_1261.
  L-Arginine <=> L-Citrulline. L-Arginine + H2O <=> L-Citrulline + Ammonia (R00552, EC 3.5.3.6). Catalysed by arginine deiminase: Lbys_1030.
  L-Glutamine => Ammonia. L-Glutamine + H2O <=> L-Glutamate + Ammonia (R00256, EC 3.5.1.2, 6.3.5.5). Catalysed by carbamoyl-phosphate synthase large subunit: Lbys_0223; carbamoyl-phosphate synthase small subunit: Lbys_1909; phosphoribosylformylglycinamidine synthase subunit PurQ / glutaminase: Lbys_3066.
  2-Oxoglutarate => L-Glutamate. L-Alanine + 2-Oxoglutarate <=> Pyruvate + L-Glutamate (R00258, EC 2.6.1.2). Catalysed by alanine-synthesizing transaminase: Lbys_1597.
  2-Oxoglutarate => L-Glutamate. L-Aspartate + 2-Oxoglutarate <=> Oxaloacetate + L-Glutamate (R00355, EC 2.6.1.1). Catalysed by aspartate aminotransferase: Lbys_2637.
